Chorismate biosynthesis in Mycoplana dimorpha

Class: Metabolic intermediate biosynthesis. Proteins placed by automatic annotation (unreviewed entries).

Sub-pathway: chorismate from D-erythrose 4-phosphate and phosphoenolpyruvate
Step 2 of 7: 3-dehydroquinate synthase (EC 4.2.3.4). Genes: aroB (C7449_103552, A0A2T5BC19)
  7-phospho-2-dehydro-3-deoxy-D-arabino-heptonate = 3-dehydroquinate + phosphate [RHEA:21968]
Step 3 of 7: 3-dehydroquinate dehydratase (EC 4.2.1.10). Genes: aroQ (C7449_101584, A0A2T5BIY9)
  3-dehydroquinate = 3-dehydroshikimate + H2O [RHEA:21096]
Step 4 of 7: shikimate dehydrogenase (NADP(+)) (EC 1.1.1.25). Genes: aroE (C7449_10362, A0A2T5BAP1)
  shikimate + NADP(+) = 3-dehydroshikimate + NADPH + H(+) [RHEA:17737]
Step 5 of 7: shikimate kinase (EC 2.7.1.71). Genes: aroK (C7449_103551, A0A2T5BC25)
  shikimate + ATP = 3-phosphoshikimate + ADP + H(+) [RHEA:13121]
Step 6 of 7: 3-phosphoshikimate 1-carboxyvinyltransferase (EC 2.5.1.19). Genes: aroA (C7449_102290, A0A2T5BEP1)
  3-phosphoshikimate + phosphoenolpyruvate = 5-O-(1-carboxyvinyl)-3-phosphoshikimate + phosphate [RHEA:21256]
Step 7 of 7: chorismate synthase (EC 4.2.3.5). Genes: aroC (C7449_101129, A0A2T5BHP2)
  5-O-(1-carboxyvinyl)-3-phosphoshikimate = chorismate + phosphate [RHEA:21020]
